A KEGG organism pathway
Organism: Anaerobutyricum hallii (Prokaryotes > Bacteria > Clostridia > Anaerobutyricum)
Derived from the reference map by orthology, which does not show that the pathway is active here.

## Reactions
Cys-Gly => Glycine + L-Cysteine. Cys-Gly + H2O <=> L-Cysteine + Glycine (R00899, EC 3.4.11.1, 3.4.13.-). Catalysed by leucyl aminopeptidase: EHLA_3132; dipeptidase D: EHLA_2490.
R-S-Cysteinylglycine => S-Substituted L-cysteine + Glycine. R-S-Cysteinylglycine + H2O <=> S-Substituted L-cysteine + Glycine (R04951, EC 3.4.11.1, 3.4.13.-). Catalysed by leucyl aminopeptidase: EHLA_3132; dipeptidase D: EHLA_2490.
NADP+ => NADPH. Isocitrate + NADP+ <=> 2-Oxoglutarate + CO2 + NADPH + H+ (R00267, EC 1.1.1.42). Catalysed by isocitrate dehydrogenase: EHLA_2262.

Name of this pathway: Glutathione metabolism - Anaerobutyricum hallii
KEGG pathway ehl00480
Class: Metabolism > Metabolism of other amino acids
